MapMan bin: Protein translocation > mitochondrion > inner mitochondrion membrane TIM translocation system > component Pam18
Species: Amborella trichopoda
Database: MapMan bin assignment (PLAZA 5.0)
Identifier: 23.2.3.2
Parent bin: Protein translocation > mitochondrion > inner mitochondrion membrane TIM translocation system

Genes assigned to this bin (2):
- ATR0585G090
- ATR0763G030
